Pathway: Nitrogen metabolism - Schistocerca gregaria (desert locust)
KEGG pathway sgre00910
Organism: Schistocerca gregaria (desert locust) (Eukaryotes > Animals > Insects > other Insecta)
Genes are placed on KEGG's reference pathway by orthology. The organism may not use every step.
Class: Metabolism > Energy metabolism

## Reactions
Ammonia => L-Glutamine. ATP + L-Glutamate + Ammonia <=> ADP + Orthophosphate + L-Glutamine (R00253, EC 6.3.1.2). Catalysed by glutamine synthetase: 126268518, 126317104.
L-Glutamate <=> Ammonia. L-Glutamate + NAD+ + H2O <=> 2-Oxoglutarate + Ammonia + NADH + H+ (R00243, EC 1.4.1.3). Catalysed by glutamate dehydrogenase (NAD(P)+): 126272020, Gdh (126277960), 126323252.
L-Glutamate <=> Ammonia. L-Glutamate + NADP+ + H2O <=> 2-Oxoglutarate + Ammonia + NADPH + H+ (R00248, EC 1.4.1.3). Catalysed by glutamate dehydrogenase (NAD(P)+): 126272020, Gdh, 126323252.
L-Glutamine => L-Glutamate. 2 L-Glutamate + NAD+ <=> L-Glutamine + 2-Oxoglutarate + NADH + H+ (R00093, EC 1.4.1.14). Catalysed by glutamate synthase (NADH): 126284988.
CO2 => HCO3-. HCO3- + H+ <=> CO2 + H2O (R10092, EC 4.2.1.1). Catalysed by carbonic anhydrase: 126279122, CAH9 (126293487), 126293648; carbonic anhydrase: CAHbeta (126330268).
